Organism: Pseudohoeflea suaedae. Proteins placed by automatic annotation (unreviewed entries).

Member: dTDP-4-dehydrorhamnose 3,5-epimerase (EC 5.1.3.13). Genes: rfbC (E2A64_06410, A0A4V3A7G7)
  dTDP-4-dehydro-6-deoxy-alpha-D-glucose = dTDP-4-dehydro-beta-L-rhamnose [RHEA:16969]
Member: dTDP-4-dehydrorhamnose reductase (EC 1.1.1.133). Genes: rfbD (E2A64_06420, A0A4R5PNV7)
  dTDP-beta-L-rhamnose + NADP(+) = dTDP-4-dehydro-beta-L-rhamnose + NADPH + H(+) [RHEA:21796]

Pathway: dTDP-L-rhamnose biosynthesis (carbohydrate biosynthesis) in Pseudohoeflea suaedae.
